# Phenylalanine metabolism - Bisgaardia hudsonensis
KEGG pathway bhud00360
Organism: Bisgaardia hudsonensis (Prokaryotes > Bacteria > other Gammaproteobacteria > Bisgaardia)
Genes are placed on KEGG's reference pathway by orthology. The organism may not use every step.
Class: Metabolism > Amino acid metabolism

Reactions
* Phenylpyruvate <=> L-Phenylalanine. L-Phenylalanine + 2-Oxoglutarate <=> Phenylpyruvate + L-Glutamate (R00694, EC 2.6.1.1, 2.6.1.9). Catalysed by aspartate aminotransferase: A6A11_05020; histidinol-phosphate aminotransferase: A6A11_02850, A6A11_07635.
